# Adgra2
Organism: Rattus norvegicus (translated from human by orthology)
Evidence: text mining, prediction, high-throughput screens or automatic expansion of pathway diagrams; not curated as such by hand
Identifier: D4ADC7

Text-mined or predicted regulation:
Transcription factors without a cited paper, each regulates transcription of Adgra2: A0A8I5ZMQ8, A6KC47, E2f4, Fos, Foxa1, Gata3, Spi1, Tfap2c, Zfp263 [PAZAR, DoRothEA confidence D]; A0A8I6AMA1, Foxp2, Irf9, Neurod1, Pknox1, Twist1, Zfp318 [ReMap, DoRothEA confidence D]; A6IHA5 [ARACNe-GTEx, ReMap, DoRothEA confidence C]; Hnf4a [HOCOMOCO, JASPAR, PAZAR, DoRothEA confidence C]